Organism: Oleomonas cavernae. Proteins placed by automatic annotation (unreviewed entries).

Member: apolipoprotein N-acyltransferase (EC 2.3.1.269). Genes: lnt (D3874_23440, A0A418WHP2)
  N-terminal S-1,2-diacyl-sn-glyceryl-L-cysteinyl-[lipoprotein] + a glycerophospholipid = N-acyl-S-1,2-diacyl-sn-glyceryl-L-cysteinyl-[lipoprotein] + a 2-acyl-sn-glycero-3-phospholipid + H(+) [RHEA:48228]

Pathway: lipoprotein biosynthesis (N-acyl transfer) (protein modification) in Oleomonas cavernae.
